DNA replication in Ustilago bromivora

Class: Genetic information processing. Proteins placed by automatic annotation (unreviewed entries).

Member: ribonucleoside-diphosphate reductase (EC 1.17.4.1). Genes: UBRO2_02428 (A0A8H8TQG6)
  a 2'-deoxyribonucleoside 5'-diphosphate + [thioredoxin]-disulfide + H2O = a ribonucleoside 5'-diphosphate + [thioredoxin]-dithiol [RHEA:23252]
